# ATP-dependent chromatin remodeling - Pogoniulus pusillus (red-fronted tinkerbird)
KEGG pathway ppus03082
Organism: Pogoniulus pusillus (red-fronted tinkerbird) (Eukaryotes > Animals > Birds > other Telluraves)
Derived from the reference map by orthology, which does not show that the pathway is active here.
Only part of this genome's gene assignments is listed here.
Class: Genetic Information Processing > Chromosome

## Genes
135180395: DNA polymerase epsilon subunit 3 [K02326; EC 2.7.7.7]
POLE3 (135190171): DNA polymerase epsilon subunit 3 [K02326; EC 2.7.7.7]
RUVBL1 (135182561): RuvB-like protein 1 [K04499; EC 5.6.2.4]
UCHL5 (135177339): ubiquitin carboxyl-terminal hydrolase L5 [K05610; EC 3.4.19.12]
ACTG1 (135179210): (RefSeq) actin, cytoplasmic 2 [K05692]
ACTB (135180839): (RefSeq) actin, cytoplasmic 1 [K05692]
135182803: actin, cytoplasmic type 5 [K05692]
HDAC2 (135189592): histone deacetylase 1/2 [K06067; EC 3.5.1.98]
HDAC1 (135190822): histone deacetylase 1/2 [K06067; EC 3.5.1.98]
TRRAP (135180896): transformation/transcription domain-associated protein [K08874]
YY1 (135192099): transcription factor YY [K09201]
RBBP4 (135191008): histone-binding protein RBBP4 [K10752]
135175600: histone H2A-beta, sperm-like [K11251]
135182551: histone H2A type 2-B [K11251]
135191048: histone H2A [K11251]
EP400 (135188873): E1A-binding protein p400 [K11320; EC 5.6.2.-]
BRD8 (135185259): bromodomain-containing protein 8 [K11321]
EPC2 (135181561): enhancer of polycomb-like protein [K11322]
EPC1 (135185670): enhancer of polycomb-like protein [K11322]
DMAP1 (135177568): DNA methyltransferase 1-associated protein 1 [K11324]
MORF4L1 (135183047): mortality factor 4-like protein 1 [K11339]
ACTL6A (135187169): actin-like protein 6A [K11340]
YEATS4 (135187564): YEATS domain-containing protein 4 [K11341]
MRGBP (135188268): MRG-binding protein [K11343]
MEAF6 (135190830): chromatin modification-related protein EAF6 [K11344]
SMARCA2 (135173553): SWI/SNF-related matrix-associated actin-dependent regulator of chromatin subfamily A member 2/4 [K11647; EC 5.6.2.-]
SMARCB1 (135188913): SWI/SNF-related matrix-associated actin-dependent regulator of chromatin subfamily B member 1 [K11648]
SMARCC1 (135185598): SWI/SNF-related matrix-associated actin-dependent regulator of chromatin subfamily C [K11649]
SMARCD1 (135174317): SWI/SNF-related matrix-associated actin-dependent regulator of chromatin subfamily D [K11650]
SMARCD3 (135185680): SWI/SNF-related matrix-associated actin-dependent regulator of chromatin subfamily D [K11650]
SMARCD2 (135191972): SWI/SNF-related matrix-associated actin-dependent regulator of chromatin subfamily D [K11650]
SMARCE1 (135191779): SWI/SNF-related matrix-associated actin-dependent regulator of chromatin subfamily E member 1 [K11651]
ARID1B (135189244): AT-rich interactive domain-containing protein 1 [K11653]
ARID1A (135190888): AT-rich interactive domain-containing protein 1 [K11653]
SMARCA5 (135178562): SWI/SNF-related matrix-associated actin-dependent regulator of chromatin subfamily A member 5 [K11654; EC 5.6.2.-]
BAZ1A (135178168): bromodomain adjacent to zinc finger domain protein 1A [K11655]
CHRAC1 (135181303): chromatin accessibility complex protein 1 [K11656]
RSF1 (135188935): remodeling and spacing factor 1 [K11657]
BAZ1B (135187735): bromodomain adjacent to zinc finger domain protein 1B [K11658]
MTA1 (135177356): metastasis-associated protein MTA [K11660]
MTA3 (135186400): metastasis-associated protein MTA [K11660]
ACTR6 (135181694): (RefSeq) actin-related protein 6 [K11662]
INO80 (135176676): chromatin-remodeling ATPase INO80 [K11665; EC 5.6.2.-]
INO80C (135184950): INO80 complex subunit C [K11667]
INO80D (135184878): INO80 complex subunit D [K11668]
NFRKB (135191219): nuclear factor related to kappa-B-binding protein [K11671]
ACTR5 (135188131): actin-related protein 5 [K11672]
ACTR8 (135182510): actin-related protein 8 [K11673]
SMARCA1 (135184017): SWI/SNF-related matrix-associated actin-dependent regulator of chromatin subfamily A member 1 [K11727; EC 5.6.2.-]
PBRM1 (135182438): protein polybromo-1 [K11757]
ARID2 (135174722): AT-rich interactive domain-containing protein 2 [K11765]
BAZ2A (135174279): bromodomain adjacent to zinc finger domain protein 2A [K15224]
SS18L1 (135188290): protein SSXT [K15623]
SS18 (135189772): protein SSXT [K15623]
BRD9 (135184939): bromodomain-containing protein 9 [K22184]
PHF10 (135183448): BRG1-associated factor 45A [K22197]
DPF3 (135177303): zinc finger protein neuro-d4/cer-d4 [K22198]
GATAD2A (135192185): transcriptional repressor p66 [K23194]
GATAD2B (135192566): transcriptional repressor p66 [K23194]
PHF6 (135183855): (RefSeq) PHD finger protein 6 isoform X1 [K23310]
BCL7B (135187351): B-cell CLL/lymphoma 7 protein [K25605]
BCL7A (135188712): B-cell CLL/lymphoma 7 protein [K25605]
BICRA (135173981): BRD4-interacting chromatin-remodeling complex-associated protein [K25612]
135182032: cat eye syndrome critical region protein 2 [K25830]
BAZ2B (135181921): bromodomain adjacent to zinc finger domain protein 2B isoform X1 [K26167]
CDK2AP1 (135188889): cyclin-dependent kinase 2-associated protein 1 [K26454]
